Pentose phosphate pathway in Candidatus Caccopulliclostridium gallistercoris
Subsystem of SRR22360817_bin.1 (ParkinsonLab/Chicken_microbiome), a genome-scale metabolic model of Candidatus Caccopulliclostridium gallistercoris. It holds 3 reactions.
The model file names no subsystems; reactions are grouped by the subsystem or pathway that their identifiers have in BiGG, VMH, KEGG or MetaCyc, so a group may be only a fragment of its pathway.

1. D-Xylulose 5-phosphate D-glyceraldehyde-3-phosphate-lyase (adding phosphate; acetyl-phosphate-forming), EC 4.1.2.22, 4.1.2.9
   Phosphate + D-Xylulose5-phosphate => H2O + Acetylphosphate + Glyceraldehyde3-phosphate  (cytosol)

2. sedoheptulose-7-phosphate:D-glyceraldehyde-3-phosphate glyceronetransferase, EC 2.2.1.2
   Glyceraldehyde3-phosphate + Sedoheptulose7-phosphate <=> D-fructose-6-phosphate + D-Erythrose4-phosphate  (cytosol)

3. ATP:(R)-glycerate 2-phosphotransferase, EC 2.7.1.165
   ATP + Glycerate => H+ + ADP + 2-Phospho-D-glycerate  (cytosol)